Pathway: Thiamine metabolism - Candidatus Steffania adelgidicola
KEGG pathway sade00730
Organism: Candidatus Steffania adelgidicola (Prokaryotes > Bacteria > other Gammaproteobacteria > Steffania)
Derived from the reference map by orthology, which does not show that the pathway is active here.
Only part of this genome's gene assignments is listed here.
Class: Metabolism > Metabolism of cofactors and vitamins

[Reactions]
Thiamin monophosphate => Thiamine. Thiamin monophosphate + H2O <=> Thiamine + Orthophosphate (R02135, EC 3.1.3.100). Catalysed by ribosome biogenesis GTPase / thiamine phosphate phosphatase: rsgA (GFK82_00208).
Thiamin diphosphate => Thiamin monophosphate. Thiamin diphosphate + H2O <=> Thiamin monophosphate + Orthophosphate (R00615, EC 3.6.1.-). Catalysed by ribosome biogenesis GTPase / thiamine phosphate phosphatase: rsgA.
Thiamin diphosphate => Thiamin triphosphate. Thiamin diphosphate + ADP <=> Thiamin triphosphate + AMP (R11319, EC 2.7.4.3). Catalysed by adenylate kinase: adk (GFK82_00346).
D-Glyceraldehyde 3-phosphate + Pyruvate => 1-Deoxy-D-xylulose 5-phosphate. Pyruvate + D-Glyceraldehyde 3-phosphate <=> 1-Deoxy-D-xylulose 5-phosphate + CO2 (R05636, EC 2.2.1.7). Catalysed by 1-deoxy-D-xylulose-5-phosphate synthase: dxs (GFK82_00357).
[Enzyme]-cysteine + L-Cysteine => [Enzyme]-S-sulfanylcysteine. [Enzyme]-cysteine + L-Cysteine <=> [Enzyme]-S-sulfanylcysteine + L-Alanine (R07460, EC 2.8.1.7). Catalysed by cysteine desulfurase: iscS (GFK82_00560).
